Pectin degradation in Caulobacter zeae

Class: Glycan metabolism. Proteins placed by automatic annotation (unreviewed entries).

Sub-pathway: 2-dehydro-3-deoxy-D-gluconate from pectin
Step 4 of 5: 5-dehydro-4-deoxy-D-glucuronate isomerase (EC 5.3.1.17). Genes: kduI (SGCZBJ_11360, A0A2N5DGS1)
  5-dehydro-4-deoxy-D-glucuronate = 3-deoxy-D-glycero-2,5-hexodiulosonate [RHEA:23896]
